Arachidonic acid metabolism - Hyperoodon ampullatus (northern bottlenose whale)
KEGG pathway hamp00590
Organism: Hyperoodon ampullatus (northern bottlenose whale)
Genes are placed on KEGG's reference pathway by orthology. The organism may not use every step.
Only part of this genome's gene assignments is listed here.
Class: Metabolism > Lipid metabolism

Reactions:
* Phosphatidylcholine <=> Arachidonate. Phosphatidylcholine + H2O <=> 1-Acyl-sn-glycero-3-phosphocholine + Arachidonate (R01317, EC 3.1.1.4). Catalysed by secretory phospholipase A2: LOC307047947 (307047947), LOC307048958 (307048958), PLA2G12B (307052941), PLA2G3 (307061774), PLA2G1B (307061951), PLA2G12A (307062369), PLA2G10 (307063036), LOC307063797 (307063797); phospholipase B1, membrane-associated: PLB1 (307064629); cytosolic phospholipase A2: PLA2G4A (307048024), PLA2G4F (307049579), PLA2G4E (307049925), PLA2G4D (307050308); calcium-independent phospholipase A2: PLA2G6 (307060588).
* Arachidonate => Prostaglandin G2. Arachidonate + 2 Oxygen <=> Prostaglandin G2 (R01590, EC 1.14.99.1). Catalysed by prostaglandin-endoperoxide synthase 1: PTGS1 (307054537); prostaglandin-endoperoxide synthase 2: PTGS2 (307047729).
* Prostaglandin G2 => Prostaglandin H2. Prostaglandin H2 + Acceptor + H2O <=> Prostaglandin G2 + Reduced acceptor (R00073, EC 1.14.99.1). Catalysed by prostaglandin-endoperoxide synthase 1: PTGS1; prostaglandin-endoperoxide synthase 2: PTGS2.
* Prostaglandin F2alpha => 15-Keto-prostaglandin F2alpha. Prostaglandin F2alpha + NAD+ <=> 15-Keto-prostaglandin F2alpha + NADH + H+ (R02683, EC 1.1.1.141). Catalysed by 15-hydroxyprostaglandin dehydrogenase (NAD): HPGD (307054559).
* Prostaglandin E2 => (5Z,13E)-11alpha-Hydroxy-9,15-dioxoprost-5,13-dienoate. Prostaglandin E2 + NAD+ <=> (5Z,13E)-11alpha-Hydroxy-9,15-dioxoprost-5,13-dienoate + NADH + H+ (R02580, EC 1.1.1.141). Catalysed by 15-hydroxyprostaglandin dehydrogenase (NAD): HPGD.
* Prostaglandin H2 <=> Prostaglandin D2 (R02266, EC 5.3.99.2). Catalysed by prostaglandin-H2 D-isomerase / glutathione transferase: HPGDS (307062747).
* Prostaglandin H2 <=> Thromboxane A2 (R02268, EC 5.3.99.5). Catalysed by thromboxane-A synthase: TBXAS1 (307058059).
* 15(S)-HPETE <=> 15H-11,12-EETA (R07042, EC 1.14.14.1). Catalysed by cytochrome P450 family 2 subfamily C: LOC307058462 (307058462); cytochrome P450 family 2 subfamily J: CYP2J2 (307070154).
* 15H-11,12-EETA => 11,12,15-THETA. 15H-11,12-EETA + H2O <=> 11,12,15-THETA (R07044, EC 1.14.14.1). Catalysed by cytochrome P450 family 2 subfamily J: CYP2J2.
* 15(S)-HPETE <=> 11H-14,15-EETA (R07043, EC 1.14.14.1). Catalysed by cytochrome P450 family 2 subfamily C: LOC307058462; cytochrome P450 family 2 subfamily J: CYP2J2.
* 11H-14,15-EETA => 11,14,15-THETA. 11H-14,15-EETA + H2O <=> 11,14,15-THETA (R07045, EC 1.14.14.1). Catalysed by cytochrome P450 family 2 subfamily J: CYP2J2.
* Arachidonate => 5(S)-HPETE. Arachidonate + Oxygen <=> 5(S)-HPETE (R01595, EC 1.13.11.34). Catalysed by arachidonate 5-lipoxygenase: ALOX5 (307058308).
* 5(S)-HPETE => Leukotriene A4. 5(S)-HPETE <=> Leukotriene A4 + H2O (R03058, EC 1.13.11.34). Catalysed by arachidonate 5-lipoxygenase: ALOX5.
* Leukotriene A4 => Leukotriene B4. Leukotriene A4 + H2O <=> Leukotriene B4 (R03057, EC 3.3.2.6). Catalysed by leukotriene-A4 hydrolase: LTA4H (307059977).
* Leukotriene C4 => Leukotriene D4. Leukotriene C4 + H2O <=> Leukotriene D4 + L-Glutamate (R09875, EC 3.4.19.14). Catalysed by gamma-glutamyltranspeptidase / glutathione hydrolase / leukotriene-C4 hydrolase: GGT1 (307062064), GGT5 (307062268).
* Arachidonate => 12(S)-HPETE. Arachidonate + Oxygen <=> 12(S)-HPETE (R01596, EC 1.13.11.31). Catalysed by arachidonate 12-lipoxygenase: LOC307068165 (307068165).
* Arachidonate => 12(R)-HPETE. Arachidonate + Oxygen <=> 12(R)-HPETE (R07038, EC 1.13.11.-). Catalysed by arachidonate 12-lipoxygenase (R-type): ALOX12B (307067938).
* Arachidonate => 20-HETE. Arachidonate + [Reduced NADPH---hemoprotein reductase] + Oxygen <=> 20-HETE + [Oxidized NADPH---hemoprotein reductase] + H2O (R07041, EC 1.14.14.80). Catalysed by long-chain fatty acid omega-monooxygenase: CYP2U1 (307056888).
* Arachidonate => 19(S)-HETE. Arachidonate + [Reduced NADPH---hemoprotein reductase] + Oxygen <=> 19(S)-HETE + [Oxidized NADPH---hemoprotein reductase] + H2O (R07046, EC 1.14.14.1, 1.14.14.80). Catalysed by cytochrome P450 family 2 subfamily J: CYP2J2; long-chain fatty acid omega-monooxygenase: CYP2U1.
* Arachidonate => 14,15-EET. Arachidonate + Oxygen + NADPH + H+ <=> 14,15-EET + NADP+ + H2O (R07048, EC 1.14.14.1). Catalysed by cytochrome P450 family 2 subfamily C: LOC307058462; cytochrome P450 family 2 subfamily J: CYP2J2.
* Arachidonate => 11,12-EET. Arachidonate + Oxygen + NADPH + H+ <=> 11,12-EET + NADP+ + H2O (R07050, EC 1.14.14.1). Catalysed by cytochrome P450 family 2 subfamily C: LOC307058462; cytochrome P450 family 2 subfamily J: CYP2J2.
* Arachidonate => 8,9-EET. Arachidonate + Oxygen + NADPH + H+ <=> 8,9-EET + NADP+ + H2O (R07051, EC 1.14.14.1). Catalysed by cytochrome P450 family 2 subfamily C: LOC307058462; cytochrome P450 family 2 subfamily J: CYP2J2.
* Arachidonate => 5,6-EET. Arachidonate + Oxygen + NADPH + H+ <=> 5,6-EET + NADP+ + H2O (R07052, EC 1.14.14.1). Catalysed by cytochrome P450 family 2 subfamily C: LOC307058462; cytochrome P450 family 2 subfamily J: CYP2J2.
* Arachidonate => 16(R)-HETE. Arachidonate + Oxygen + NADPH + H+ <=> 16(R)-HETE + NADP+ + H2O (R07054, EC 1.14.14.1). Catalysed by cytochrome P450 family 2 subfamily C: LOC307058462.
